Hydrogen sulfide biosynthesis in Phytohabitans flavus

Class: Sulfur metabolism. Proteins placed by automatic annotation (unreviewed entries).

Sub-pathway: sulfite from sulfate
Step 2 of 3: adenylyl-sulfate kinase (EC 2.7.1.25). Genes: cysC (Pflav_079310, A0A6F8Y6D7)
  adenosine 5'-phosphosulfate + ATP = 3'-phosphoadenylyl sulfate + ADP + H(+) [RHEA:24152]
